CRISPR-Cas system in Celeribacter indicus P73

Genome GCF_000819565.1 (Alphaproteobacteria); 1 of 46 orthologous groups present.

- Csa3, CRISPR-associated protein Csa3, CARF domain (COG3415): P73_RS24675 (WP_144401203.1, 318 aa)
Not found in this genome: Cas3 (COG1203), Csm5 (COG1332), Cmr4 (COG1336), Csm3 (COG1337), Cas2 (COG1343), Cas10 (COG1353), Cmr1 (COG1367), Csm2 (COG1421), Cas4 (COG1468), Csx1 (COG1517), Cas1 (COG1518), Csm4 (COG1567), Cas6 (COG1583), Cmr6 (COG1604), Cas5 (COG1688), Cmr3 (COG1769), Cas7 (COG1857), Cas3 (COG2254), Cmr5 (COG3337), Cas9 (COG3513), Cas7 (COG3649), Csm6 (COG4006), Cas4 (COG4343), Cas6a (COG5551), Cas10d (COG5930), Cas12a (COG5931), Cas3f (COG5932), Cas5f (COG5933), Cas6e (COG5934), Cas6f (COG5935), Cas7f (COG5936), Cas8a4 (COG5937), Cas8b1 (COG5938), Cas8b2 (COG5939), Cas8b3 (COG5940), Cas8c (COG5941), Cas8e (COG5942), Cas8f (COG5943), Cas8g1 (COG5944), Csb1gr7 (COG5945), Csb5gr5 (COG5946), Csc1gr5 (COG5947), Csc2gr7 (COG5948), Cse2gr11 (COG5949), Csx10gr5 (COG5950)
